IMP biosynthesis via salvage pathway in Heterodermia speciosa

Class: Purine metabolism. Proteins placed by automatic annotation (unreviewed entries).

Other members. Genes: AMD1 (HETSPECPRED_008025, A0A8H3I7V8)
